Organism: Mycobacterium palustre. Proteins placed by automatic annotation (unreviewed entries).

Sub-pathway: 1-deoxy-D-xylulose 5-phosphate from D-glyceraldehyde 3-phosphate and pyruvate
Step 1 of 1: 1-deoxy-D-xylulose-5-phosphate synthase (EC 2.2.1.7). Genes: dxs (AWC19_20510, A0A1X1Z334)
  D-glyceraldehyde 3-phosphate + pyruvate + H(+) = 1-deoxy-D-xylulose 5-phosphate + CO2 [RHEA:12605]

Pathway: 1-deoxy-D-xylulose 5-phosphate biosynthesis (metabolic intermediate biosynthesis) in Mycobacterium palustre.
